A KEGG organism pathway
Organism: Anopheles coustani (Eukaryotes > Animals > Insects > Diptera)
Derived from the reference map by orthology, which does not show that the pathway is active here.
Only part of this genome's gene assignments is listed here.

[Genes]
131261411: peroxiredoxin 1 [K13279; EC 1.11.1.24]
Hcf (131262501): host cell factor 1 [K14966]

This pathway is Cobalamin transport and metabolism - Anopheles coustani.
KEGG pathway acos04980
Class: Organismal Systems > Digestive system
